A KEGG organism pathway
Organism: Flavobacterium psychrophilum CSF259-93 (Prokaryotes > Bacteria > Bacteroidota > Flavobacterium)
Derived from the reference map by orthology, which does not show that the pathway is active here.

## Reaction sequence 1 (genes listed for only part of it)
(1) UDP-N-acetyl-alpha-D-glucosamine => UDP-3-O-(3-hydroxytetradecanoyl)-N-acetylglucosamine. (3R)-3-Hydroxytetradecanoyl-[acyl-carrier protein] + UDP-N-acetyl-alpha-D-glucosamine <=> Acyl-carrier protein + UDP-3-O-(3-hydroxytetradecanoyl)-N-acetylglucosamine (R04567, EC 2.3.1.129). Catalysed by UDP-N-acetylglucosamine acyltransferase: FPSM_01376.
(2) UDP-3-O-(3-hydroxytetradecanoyl)-N-acetylglucosamine => UDP-3-O-(3-hydroxytetradecanoyl)-D-glucosamine. UDP-3-O-(3-hydroxytetradecanoyl)-N-acetylglucosamine + H2O <=> UDP-3-O-(3-hydroxytetradecanoyl)-D-glucosamine + Acetate (R04587, EC 3.5.1.108). Catalysed by UDP-3-O-[3-hydroxymyristoyl] N-acetylglucosamine deacetylase / 3-hydroxyacyl-[acyl-carrier-protein] dehydratase: FPSM_01377.
(3) UDP-3-O-(3-hydroxytetradecanoyl)-D-glucosamine => UDP-2,3-bis(3-hydroxytetradecanoyl)glucosamine. UDP-3-O-(3-hydroxytetradecanoyl)-D-glucosamine + (3R)-3-Hydroxytetradecanoyl-[acyl-carrier protein] <=> UDP-2,3-bis(3-hydroxytetradecanoyl)glucosamine + Acyl-carrier protein (R04550, EC 2.3.1.191). Catalysed by UDP-3-O-[3-hydroxymyristoyl] glucosamine N-acyltransferase: FPSM_01374, FPSM_01378, FPSM_01214.
(4) UDP-2,3-bis(3-hydroxytetradecanoyl)glucosamine => Lipid X. UDP-2,3-bis(3-hydroxytetradecanoyl)glucosamine + H2O <=> UMP + Lipid X (R04549, EC 3.6.1.54). Catalysed by UDP-2,3-diacylglucosamine hydrolase: FPSM_02500.
(5) UDP-2,3-bis(3-hydroxytetradecanoyl)glucosamine + Lipid X => Lipid A disaccharide. UDP-2,3-bis(3-hydroxytetradecanoyl)glucosamine + Lipid X <=> UDP + Lipid A disaccharide (R04606, EC 2.4.1.182). Catalysed by lipid-A-disaccharide synthase: FPSM_02456.
(6) Lipid A disaccharide => 2,3,2'3'-Tetrakis(3-hydroxytetradecanoyl)-D-glucosaminyl-1,6-beta-D-glucosamine 1,4'-bisphosphate. ATP + Lipid A disaccharide <=> ADP + 2,3,2'3'-Tetrakis(3-hydroxytetradecanoyl)-D-glucosaminyl-1,6-beta-D-glucosamine 1,4'-bisphosphate (R04657, EC 2.7.1.130). Catalysed by tetraacyldisaccharide 4'-kinase: FPSM_01940.
(7) 2,3,2'3'-Tetrakis(3-hydroxytetradecanoyl)-D-glucosaminyl-1,6-beta-D-glucosamine 1,4'-bisphosphate => 3-Deoxy-D-manno-octulosonyl-lipid IV(A). 2,3,2'3'-Tetrakis(3-hydroxytetradecanoyl)-D-glucosaminyl-1,6-beta-D-glucosamine 1,4'-bisphosphate + CMP-3-deoxy-D-manno-octulosonate <=> 3-Deoxy-D-manno-octulosonyl-lipid IV(A) + CMP (R04658, EC 2.4.99.12). Catalysed by 3-deoxy-D-manno-octulosonic-acid transferase: FPSM_00440.
(8) 3-Deoxy-D-manno-octulosonyl-lipid IV(A) => KDO2-lipid IVA. 3-Deoxy-D-manno-octulosonyl-lipid IV(A) + CMP-3-deoxy-D-manno-octulosonate <=> KDO2-lipid IVA + CMP (R05074, EC 2.4.99.13). Catalysed by 3-deoxy-D-manno-octulosonic-acid transferase: FPSM_00440.
(9) KDO2-lipid IVA => Lauroyl-KDO2-lipid IV(A). Dodecanoyl-[acyl-carrier protein] + KDO2-lipid IVA <=> Lauroyl-KDO2-lipid IV(A) + Acyl-carrier protein (R05146, EC 2.3.1.241). Catalysed by Kdo2-lipid IVA lauroyltransferase/acyltransferase: FPSM_01517.
(10) Lauroyl-KDO2-lipid IV(A) => KDO2-lipid A. Reaction R05075. No gene is listed for this step.

## Further reactions
* D-Arabinose 5-phosphate => 3-Deoxy-D-manno-octulosonate 8-phosphate. 3-Deoxy-D-manno-octulosonate 8-phosphate + Orthophosphate <=> Phosphoenolpyruvate + D-Arabinose 5-phosphate + H2O (R03254, EC 2.5.1.55). Catalysed by 2-dehydro-3-deoxyphosphooctonate aldolase (KDO 8-P synthase): FPSM_01838.
* 3-Deoxy-D-manno-octulosonate 8-phosphate => 3-Deoxy-D-manno-octulosonate. 3-Deoxy-D-manno-octulosonate 8-phosphate + H2O <=> 3-Deoxy-D-manno-octulosonate + Orthophosphate (R03350, EC 3.1.3.45). Catalysed by 3-deoxy-D-manno-octulosonate 8-phosphate phosphatase (KDO 8-P phosphatase): FPSM_01891.
* 3-Deoxy-D-manno-octulosonate => CMP-3-deoxy-D-manno-octulosonate. CTP + 3-Deoxy-D-manno-octulosonate <=> Diphosphate + CMP-3-deoxy-D-manno-octulosonate (R03351, EC 2.7.7.38). Catalysed by 3-deoxy-manno-octulosonate cytidylyltransferase (CMP-KDO synthetase): FPSM_01381.
* Octadecanoyl-[acyl-carrier protein] + H. pylori KDO2-lipid IVA <=> Stearoyl-KDO2-lipid IVA + Acyl-carrier protein (R12193, EC 2.3.1.-). Catalysed by Kdo2-lipid IVA lauroyltransferase/acyltransferase: FPSM_01517.
* D-Arabinose 5-phosphate <=> D-Ribulose 5-phosphate (R01530, EC 5.3.1.13). Catalysed by arabinose-5-phosphate isomerase: FPSM_02145.
* 3-Deoxy-D-manno-octulosonyl-lipid IV(A) + CMP-3-deoxy-D-manno-octulosonate <=> Di[3-deoxy-D-manno-octulosonyl]-lipid IV(A) + CMP (R06285, EC 2.4.99.13). Catalysed by 3-deoxy-D-manno-octulosonic-acid transferase: FPSM_00440.

The pathway described above: Lipopolysaccharide biosynthesis - Flavobacterium psychrophilum CSF259-93
KEGG pathway fpc00540
Class: Metabolism > Glycan biosynthesis and metabolism
